Organism: Cardamine hirsuta
Source: MapMan bin assignment (PLAZA 5.0)

Genes assigned to this bin (4):
CARHR017500, CARHR043730, CARHR072060, CARHR089730

MapMan bin: Carbohydrate metabolism > nucleotide sugar biosynthesis > nucleotide rhamnose biosynthesis > UDP-L-rhamnose synthase (RHM)
Identifier: 3.13.6.1
Parent bin: Carbohydrate metabolism > nucleotide sugar biosynthesis > nucleotide rhamnose biosynthesis
